Organism: Solemya velum gill symbiont. Proteins placed by automatic annotation (unreviewed entries).

Member: D-alanine--D-alanine ligase (EC 6.3.2.4). Genes: murA (JV46_15790, A0A0B0HEA4)
  2 D-alanine + ATP = D-alanyl-D-alanine + ADP + phosphate + H(+) [RHEA:11224]
Member: UDP-N-acetylmuramate dehydrogenase (EC 1.3.1.98). Genes: murB (JV46_15800, A0A0B0HAZ9)
  UDP-N-acetyl-alpha-D-muramate + NADP(+) = UDP-N-acetyl-3-O-(1-carboxyvinyl)-alpha-D-glucosamine + NADPH + H(+) [RHEA:12248]
Member: UDP-N-acetylmuramoyl-L-alanine--D-glutamate ligase (EC 6.3.2.9). Genes: murD (JV46_15850, A0A0B0HEA9)
  UDP-N-acetyl-alpha-D-muramoyl-L-alanine + D-glutamate + ATP = UDP-N-acetyl-alpha-D-muramoyl-L-alanyl-D-glutamate + ADP + phosphate + H(+) [RHEA:16429]
Member: UDP-N-acetylglucosamine 1-carboxyvinyltransferase (EC 2.5.1.7). Genes: murA (JV46_17720, A0A0B0HBX4)
  phosphoenolpyruvate + UDP-N-acetyl-alpha-D-glucosamine = UDP-N-acetyl-3-O-(1-carboxyvinyl)-alpha-D-glucosamine + phosphate [RHEA:18681]
Member: UDP-N-acetylmuramate--L-alanine ligase (EC 6.3.2.8). Genes: murC (JV46_15810, A0A0B0HFL0)
  UDP-N-acetyl-alpha-D-muramate + L-alanine + ATP = UDP-N-acetyl-alpha-D-muramoyl-L-alanine + ADP + phosphate + H(+) [RHEA:23372]
Member: UDP-N-acetylmuramoyl-L-alanyl-D-glutamate--2,6-diaminopimelate ligase (EC 6.3.2.13). Genes: murE (JV46_15890, A0A0B0HC75)
  UDP-N-acetyl-alpha-D-muramoyl-L-alanyl-D-glutamate + meso-2,6-diaminopimelate + ATP = UDP-N-acetyl-alpha-D-muramoyl-L-alanyl-gamma-D-glutamyl-meso-2,6-diaminopimelate + ADP + phosphate + H(+) [RHEA:23676]
Member: peptidoglycan glycosyltransferase (EC 2.4.99.28). Genes: rodA (JV46_11150, A0A0B0H5E3), ftsW (JV46_15840, A0A0B0H7V2), mrcB (JV46_27250, A0A0B0H8V8), mrcA (JV46_23660, A0A0B0HC33), mtgA (JV46_19010, A0A0B0HE41)
  [GlcNAc-(1->4)-Mur2Ac(oyl-L-Ala-gamma-D-Glu-L-Lys-D-Ala-D-Ala)](n)-di-trans,octa-cis-undecaprenyl diphosphate + beta-D-GlcNAc-(1->4)-Mur2Ac(oyl-L-Ala-gamma-D-Glu-L-Lys-D-Ala-D-Ala)-di-trans,octa-cis-undecaprenyl diphosphate = [GlcNAc-(1->4)-Mur2Ac(oyl-L-Ala-gamma-D-Glu-L-Lys-D-Ala-D-Ala)](n+1)-di-trans,octa-cis-undecaprenyl diphosphate + di-trans,octa-cis-undecaprenyl diphosphate + H(+) [RHEA:23708]
Member: UDP-N-acetylmuramoyl-tripeptide--D-alanyl-D-alanine ligase (EC 6.3.2.10). Genes: murF (JV46_15880, A0A0B0HFL4)
  D-alanyl-D-alanine + UDP-N-acetyl-alpha-D-muramoyl-L-alanyl-gamma-D-glutamyl-meso-2,6-diaminopimelate + ATP = UDP-N-acetyl-alpha-D-muramoyl-L-alanyl-gamma-D-glutamyl-meso-2,6-diaminopimeloyl-D-alanyl-D-alanine + ADP + phosphate + H(+) [RHEA:28374]
Member: phospho-N-acetylmuramoyl-pentapeptide-transferase (EC 2.7.8.13). Genes: mraY (JV46_15860, A0A0B0HB03)
  UDP-N-acetyl-alpha-D-muramoyl-L-alanyl-gamma-D-glutamyl-meso-2,6-diaminopimeloyl-D-alanyl-D-alanine + di-trans,octa-cis-undecaprenyl phosphate = di-trans,octa-cis-undecaprenyl diphospho-N-acetyl-alpha-D-muramoyl-L-alanyl-D-glutamyl-meso-2,6-diaminopimeloyl-D-alanyl-D-alanine + UMP [RHEA:28386]
Member: undecaprenyldiphospho-muramoylpentapeptide beta-N-acetylglucosaminyltransferase (EC 2.4.1.227). Genes: murG (JV46_15830, A0A0B0HC69)
  di-trans,octa-cis-undecaprenyl diphospho-N-acetyl-alpha-D-muramoyl-L-alanyl-D-glutamyl-meso-2,6-diaminopimeloyl-D-alanyl-D-alanine + UDP-N-acetyl-alpha-D-glucosamine = di-trans,octa-cis-undecaprenyl diphospho-[N-acetyl-alpha-D-glucosaminyl-(1->4)]-N-acetyl-alpha-D-muramoyl-L-alanyl-D-glutamyl-meso-2,6-diaminopimeloyl-D-alanyl-D-alanine + UDP + H(+) [RHEA:31227]
Other members. Genes: mviN (JV46_26370, A0A0B0H694), pbpB (JV46_15900, A0A0B0H7V8), dacA (JV46_11170, A0A0B0H8L2), mrdA (JV46_11130, A0A0B0H9U5), JV46_02860 (A0A0B0HA63), JV46_03840 (A0A0B0HAX5)

Pathway: peptidoglycan biosynthesis (cell wall biogenesis) in Solemya velum gill symbiont.
